Alanine and Aspartate Metabolism in Bacillus halosaccharovorans DSM 25387
Subsystem of EMBL GEMs Bacillus halosaccharovorans DSM 25387, a genome-scale metabolic model of Bacillus halosaccharovorans DSM 25387. It holds 7 reactions and 11 genes.
The model file names no subsystems; reactions are grouped by the subsystem or pathway that their identifiers have in BiGG, VMH, KEGG or MetaCyc, so a group may be only a fragment of its pathway.

1. Alanine racemase (ALAR), EC 5.1.1.1
   L-Alanine <=> D-Alanine  (cytosol)
   Genes: WP_078433156.1

2. L-alanine transaminase (ALATA_L), EC 2.6.1.2
   2-Oxoglutarate + L-Alanine <=> L-Glutamate + Pyruvate  (cytosol)
   Genes: WP_078432922.1

3. Aspartate transaminase (ASPTA), EC 2.6.1.1
   2-Oxoglutarate + L-Aspartate <=> L-Glutamate + Oxaloacetate  (cytosol)
   Genes: WP_078431699.1 or WP_078433000.1 or WP_078433799.1

4. L-asparaginase (ASNN), EC 3.5.1.38
   L-Asparagine + H2O => L-Aspartate + Ammonium  (cytosol)
   Genes: WP_078432757.1

5. Asparagine synthase (glutamine-hydrolysing) (ASNS1), EC 6.3.5.4
   L-Aspartate + ATP + L-Glutamine + H2O => AMP + L-Asparagine + L-Glutamate + H+ + Diphosphate  (cytosol)
   Genes: WP_078432600.1 or WP_078433624.1 or WP_078435241.1

6. Asparagine synthetase (ASNS2), EC 6.3.1.1
   L-Aspartate + ATP + Ammonium => AMP + L-Asparagine + H+ + Diphosphate  (cytosol)
   Genes: WP_078433121.1

7. L-aspartate oxidase (ASPO1), EC 1.4.3.2
   L-Aspartate + H2O + O2 => Hydrogen peroxide + Ammonium + Oxaloacetate  (cytosol)
   Genes: WP_078432454.1